Organism: Chlamydomonas reinhardtii
Source: MapMan bin assignment (PLAZA 5.0)

Component (1):
CHLRE_07g314550v5

Component (1):
CHLRE_08g374800v5

MapMan bin: RNA processing > RNA modification > tRNA methylation > TRM8-TRM82 tRNA guanosine-methyltransferase complex
Identifier: 16.5.7.3
Parent bin: RNA processing > RNA modification > tRNA methylation
Child terms with annotated genes: RNA processing > RNA modification > tRNA methylation > TRM8-TRM82 tRNA guanosine-methyltransferase complex > component TRM8 (1); RNA processing > RNA modification > tRNA methylation > TRM8-TRM82 tRNA guanosine-methyltransferase complex > component TRM82 (1)
